Organism: Rattus norvegicus (translated from human by orthology)
Evidence: text mining, prediction, high-throughput screens or automatic expansion of pathway diagrams; not curated as such by hand

Text-mined or predicted regulation:
Nfix induces transcription of [this gene product] [ExTRI; PMID 20178747]
Nr4a1 (Nuclear receptor subfamily 4 group A member 1) induces transcription of [this gene product] [ExTRI; PMID 22049082]
Pax7 induces transcription of [this gene product] [ExTRI; PMID 20178747]
Sp3 represses transcription of [this gene product] [ExTRI, GEREDB; PMID 9748288]
Znf148 (Zinc finger protein 148) represses transcription of [this gene product] [GEREDB; PMID 9925940]
Transcription factors without a cited paper, each regulates transcription of [this gene product]: A0A8I5ZMQ8 [ENCODE-distal, PAZAR, DoRothEA confidence D]; A0A8I6ASJ8, A6HTZ6, A6JL60, A6JMJ5, E2f6, Ets1, Etv1, Etv4, Hbp1, Klf1, Klf5, Rara, Sp4, Tbp [ReMap, DoRothEA confidence D]; E2f4, Hnf4a, Tfap2c [PAZAR, DoRothEA confidence D]; Ep300, Rad21 [ENCODE-distal]; Fos [HOCOMOCO, PAZAR, DoRothEA confidence C]; Six5 [ENCODE-distal, ReMap, DoRothEA confidence D]

Target: Eno3
Identifier: P15429
Protein name: Beta-enolase